AGORA2 Bacteroides thetaiotaomicron ERR2221264: Unassigned
Organism: Bacteroides thetaiotaomicron ERR2221264
4 reactions and 8 genes.

- proton + Oxaloacetate => Carbon dioxide + Pyruvate in the cytosol. Oxaloacetate Decarboxylase (EC 1.1.1.38, 1.1.1.40, 4.1.1.-, 4.1.1.3), encoded by ERR2221264.contigs.RAST.CDS.793 or (ERR2221264.contigs.RAST.CDS.792 or ERR2221264.contigs.RAST.CDS.2067) or (ERR2221264.contigs.RAST.CDS.783 or ERR2221264.contigs.RAST.CDS.791 or ERR2221264.contigs.RAST.CDS.4331). KEGG R00219; MetaNetX MNXR102097.
- ATP + D-glycerate => 3-Phospho-D-glycerate + ADP + proton in the cytosol. ATP:(R)-Glycerate 3-Phosphotransferase Ec:2.7.1.31, encoded by ERR2221264.contigs.RAST.CDS.2471. MetaNetX MNXR2756.
- Isocitrate + Nicotinamide adenine dinucleotide phosphate <=> oxalatosuccinate(3-) + proton + Nicotinamide adenine dinucleotide phosphate - reduced in the cytosol. Isocitrate:NADP+ Oxidoreductase (Decarboxylating) Ec:1.1.1.42, encoded by ERR2221264.contigs.RAST.CDS.1590. KEGG R01899; MetaNetX MNXR105340.
- oxalatosuccinate(3-) + proton => 2-Oxoglutarate + Carbon dioxide in the cytosol. Oxalosuccinate:NADP+ Oxidoreductase (Decarboxylating) Ec:1.1.1.42, encoded by ERR2221264.contigs.RAST.CDS.1590. KEGG R00268; MetaNetX MNXR105305.